Organism: Gemmobacter lutimaris. Proteins placed by automatic annotation (unreviewed entries).

Sub-pathway: AMP from ADP
Step 1 of 1: adenylate kinase (EC 2.7.4.3). Genes: adk (D2N39_03575, A0A398BWI4), adk (D2N39_03680, A0A398BZB0)
  AMP + ATP = 2 ADP [RHEA:12973]

Sub-pathway: AMP from adenine
Step 1 of 1: adenine phosphoribosyltransferase (EC 2.4.2.7). Genes: apt (D2N39_12895, A0A398BLJ4)
  AMP + diphosphate = 5-phospho-alpha-D-ribose 1-diphosphate + adenine [RHEA:16609]

Pathway: AMP biosynthesis via salvage pathway (purine metabolism) in Gemmobacter lutimaris.
